One subsystem of Path2Models BMID000000140991, a genome-scale metabolic model of Schistosoma mansoni: 23 reactions and 22 genes.
The model assigns no subsystems; reactions are grouped by the KEGG pathway of their KEGG reaction, so a group may be only a fragment of its pathway. Arrows are two-way because the pipeline did not curate directions.

- H(+) + CoA + (3S)-3-hydroxy-3-methylglutaryl-CoA(5-) <=> acetoacetyl-CoA(4-) + H2O + acetyl-CoA(4-) in the intracellular. acetyl-CoA:acetoacetyl-CoA C-acetyltransferase (thioester-hydrolysing, carboxymethyl-forming) (EC 2.3.3.10, 4.1.3.5), encoded by Smp_195010.
- 2 H(+) + (3S)-3-hydroxy-3-methylglutaryl-CoA(5-) + 2 NADPH <=> CoA + (R)-mevalonate + 2 NADP(+) in the intracellular. (R)-Mevalonate:NADP+ oxidoreductase (CoA acylating) (EC 1.1.1.34), encoded by Smp_138590 or MetaCyc_SMP_138590_MONOMER.
- H(+) + (R)-5-phosphonatomevalonate(3-) + ADP <=> ATP + (R)-mevalonate in the intracellular. ATP:(R)-mevalonate 5-phosphotransferase (EC 2.7.1.36), encoded by Smp_042980 or MetaCyc_SMP_042980_MONOMER.
- Dimethylallyl diphosphate + H2O + NADP(+) <=> H(+) + NADPH + 1-hydroxy-2-methyl-2-(E)-butenyl 4-diphosphate in the intracellular. dimethyallyl diphosphate:NADP+ oxidoreductase (EC 1.17.1.2), no gene assigned.
- H2O + NADP(+) + Isopentenyl diphosphate <=> H(+) + NADPH + 1-hydroxy-2-methyl-2-(E)-butenyl 4-diphosphate in the intracellular. isopentenyl-diphosphate:NAD(P)+ oxidoreductase (EC 1.17.1.2), no gene assigned.
- H(+) + 2-C-methyl-D-erythritol 2,4-cyclic diphosphate(2-) + 2 reduced ferredoxin <=> 2 oxidized ferredoxin + H2O + 1-hydroxy-2-methyl-2-(E)-butenyl 4-diphosphate in the intracellular. (E)-4-hydroxy-3-methylbut-2-en-1-yl-diphosphate:oxidized ferredoxin oxidoreductase (hydrating) (EC 1.17.7.1), no gene assigned.
- H(+) + NADPH + 1-deoxy-D-xylulose 5-phosphate(2-) <=> 2-C-methyl-D-erythritol 4-phosphate(2-) + NADP(+) in the intracellular. 1-Deoxy-D-xylulose-5-phosphate isomeroreductase (EC 1.1.1.267), no gene assigned.
- H(+) + diphosphate(3-) + 4-CDP-2-C-methyl-D-erythritol(2-) <=> H(+) + 2-C-methyl-D-erythritol 4-phosphate(2-) + CTP(3-) in the intracellular. CTP: 2-C-Methyl-D-erythritol 4-phosphate cytidylyltransferase (EC 2.7.7.60), no gene assigned.
- Dimethylallyl diphosphate <=> Isopentenyl diphosphate in the intracellular. Isopentenyl-diphosphate delta3-delta2-isomerase (EC 5.3.3.2), encoded by Smp_130430 or MetaCyc_SMP_130430_MONOMER.
- H(+) + CO(2) + ADP + Isopentenyl diphosphate + phosphate <=> ATP + (R)-Mevalonate-5-diphosphate in the intracellular. ATP:(R)-5-diphosphomevalonate carboxy-lyase (adding ATP; isopentenyl-diphosphate-forming) (EC 4.1.1.33), encoded by Smp_172660 or MetaCyc_SMP_172660_MONOMER.
- (R)-Mevalonate-5-diphosphate + ADP <=> H(+) + ATP + (R)-5-phosphonatomevalonate(3-) in the intracellular. ATP:(R)-5-phosphomevalonate phosphotransferase (EC 2.7.4.2), encoded by Smp_072460.
- Dimethylallyl diphosphate + Isopentenyl diphosphate <=> Geranyl diphosphate + diphosphate(3-) in the intracellular. GPPSYN-RXN (EC 2.5.1.1, 2.5.1.10, 2.5.1.29), encoded by Smp_070710 or Smp_134230 or MetaCyc_SMP_070710_MONOMER.
- Geranyl diphosphate + Isopentenyl diphosphate <=> diphosphate(3-) + Farnesyl diphosphate in the intracellular. Geranyl-diphosphate:isopentenyl-diphosphate geranyltrans-transferase (EC 2.5.1.1, 2.5.1.10, 2.5.1.29), encoded by Smp_070710 or Smp_134230 or MetaCyc_SMP_070710_MONOMER.
- Farnesyl diphosphate + Isopentenyl diphosphate <=> diphosphate(3-) + Geranylgeranyl diphosphate in the intracellular. trans,trans-Farnesyl-diphosphate:isopentenyl-diphosphate farnesyltranstransferase (EC 2.5.1.29), encoded by Smp_134230 or MetaCyc_SMP_134230_MONOMER.
- Farnesyl diphosphate + Isopentenyl diphosphate <=> diphosphate(3-) + Dehydrodolichol diphosphate in the intracellular. (2E,6E)-farnesyl-diphosphate:isopentenyl-diphosphate cistransferase (adding 10-55 isopentenyl units) (EC 2.5.1.87), encoded by Smp_048520_1.
- H(+) + Farnesyl diphosphate + 7 Isopentenyl diphosphate <=> 7 diphosphate(3-) + all-trans-decaprenyl diphosphate in the intracellular. (2E,6E)-farnesyl-diphosphate:isopentenyl-diphosphate farnesyltranstransferase (adding 7 isopentenyl units) (EC 2.5.1.91), encoded by Smp_059800.
- Farnesyl diphosphate + Protein-cysteine <=> diphosphate(3-) + S-Farnesyl protein in the intracellular. farnesyl-diphosphate:protein-cysteine farnesyltransferase (EC 2.5.1.58), encoded by Smp_065780 or Smp_091770.
- H2O + S-Farnesyl protein <=> a peptide + Protein C-terminal S-farnesyl-L-cysteine in the intracellular. CAAX protease (EC 3.4.22.-, 3.4.24.84), encoded by Smp_017650_2 or Smp_082620.
- S-adenosyl-L-homocysteine + Protein C-terminal S-farnesyl-L-cysteine methyl ester <=> S-adenosyl-L-methionine + Protein C-terminal S-farnesyl-L-cysteine in the intracellular. S-Adenosyl-L-methionine:protein-C-terminal-S-farnesyl-L-cysteine O-methyltransferase (EC 2.1.1.100), encoded by Smp_080130_1.
- H2O + dioxygen + S-(2E,6E)-farnesyl-L-cysteine <=> (2E,6E)-farnesal + hydrogen peroxide + L-cysteine zwitterion in the intracellular. S-(2E,6E)-farnesyl-L-cysteine oxidase (EC 1.8.3.5, 1.8.3.6), encoded by Smp_125500.
- H(+) + pyruvate + D-glyceraldehyde 3-phosphate <=> CO(2) + 1-deoxy-D-xylulose 5-phosphate(2-) in the intracellular. 1-Deoxy-D-xylulose-5-phosphate pyruvate-lyase (carboxylating) (EC 2.2.1.7), no gene assigned.
- H(+) + 4-CDP-2-C-methyl-D-erythritol 2-phosphate + ADP <=> 4-CDP-2-C-methyl-D-erythritol(2-) + ATP in the intracellular. ATP:4-(Cytidine 5'-diphospho)-2-C-methyl-D-erythritol 2-phosphotransferase (EC 2.7.1.148), no gene assigned.
- 4-CDP-2-C-methyl-D-erythritol 2-phosphate <=> 2-C-methyl-D-erythritol 2,4-cyclic diphosphate(2-) + CMP in the intracellular. 2-Phospho-4-(cytidine 5'-diphospho)-2-C-methyl-D-erythritol CMP-lyase (cyclizing) (EC 4.6.1.12), no gene assigned.

Subsystem: Terpenoid backbone biosynthesis